ecModel_batch_improved (Yeast-Species-GEMs, ec_Tetrapisispora_phaffii_GEM): Selenocompound metabolism
Organism: Tetrapisispora phaffii
15 reactions and 10 genes.

- 5-methyltetrahydropteroyltri-L-glutamic acid + L-homocysteine → L-methionine + tetrahydropteroyltri-L-glutamic acid in the cytoplasm. 5-methyltetrahydropteroyltriglutamate-homocysteine S-methyltransferase (EC 2.1.1.14), encoded by G8BTG4_TETPH.
- ATP + L-methionine + tRNA(Met) → AMP + diphosphate + Met-tRNA(Met) in the cytoplasm. methionyl-tRNA synthetase (EC 6.1.1.10), encoded by G8BNZ1_TETPH.
- 5-methyltetrahydrofolate + L-homocysteine → H+ + L-methionine + THF in the cytoplasm. methionine synthase (EC 2.1.1.14), encoded by G8BTG4_TETPH.
- ATP + L-methionine + tRNA(Met) → AMP + diphosphate + Met-tRNA(Met) in the mitochondrion. methionyl-tRNA synthetase (EC 6.1.1.10), encoded by G8BY78_TETPH.
- ATP + H+ + sulphate + 0.00018643 prot_G8BNS0 → 5'-adenylyl sulfate + diphosphate in the cytoplasm. sulfate adenylyltransferase (No1), encoded by G8BNS0_TETPH.
- H+ + NADPH + TRX1 disulphide → pmet_r_1038 in the cytoplasm. thioredoxin reductase (NADPH) (arm), encoded by (G8BX68_TETPH and G8BWZ8_TETPH) or (G8BX68_TETPH and G8BWZ8_TETPH) or G8BX68_TETPH or G8BX68_TETPH.
- 8.3417e-06 prot_G8BWZ8 + pmet_r_1038 + 8.3417e-06 prot_G8BX68 → NADP(+) + TRX1 in the cytoplasm. thioredoxin reductase (NADPH) (No1), encoded by G8BX68_TETPH and G8BWZ8_TETPH.
- pmet_r_1038 + 8.3417e-06 prot_G8BX68 → NADP(+) + TRX1 in the cytoplasm. thioredoxin reductase (NADPH) (No2), encoded by G8BX68_TETPH and G8BWZ8_TETPH.
- H+ + NADPH + TRX1 disulphide → pmet_r_1039 in the mitochondrion. thioredoxin reductase (NADPH) (arm), encoded by (G8BWI9_TETPH and G8BX68_TETPH) or (G8BWI9_TETPH and G8BMT7_TETPH) or (G8BWI9_TETPH and G8BX68_TETPH).
- 8.3417e-06 prot_G8BX68 [cytoplasm] + pmet_r_1039 [mitochondrion] + 8.3417e-06 prot_G8BWI9 [cytoplasm] → NADP(+) [mitochondrion] + TRX1 [mitochondrion]. thioredoxin reductase (NADPH) (No1), encoded by G8BWI9_TETPH and G8BX68_TETPH.
- 3.0864e-07 prot_G8BMT7 [cytoplasm] + pmet_r_1039 [mitochondrion] + 3.0864e-07 prot_G8BWI9 [cytoplasm] → NADP(+) [mitochondrion] + TRX1 [mitochondrion]. thioredoxin reductase (NADPH) (No2), encoded by G8BWI9_TETPH and G8BMT7_TETPH.
- H2O + L-cystathionine → 2-oxobutanoate + ammonium + L-cysteine in the cytoplasm. cystathionine g-lyase (EC 4.4.1.1), encoded by G8BZT5_TETPH.
- L-cysteine + O-acetyl-L-homoserine → acetate + H+ + L-cystathionine in the cytoplasm. cystathionine gamma-synthase (EC 2.5.1.48), encoded by G8BZR1_TETPH.
- H+ + L-cystathionine + succinate → L-cysteine + O-succinyl-L-homoserine in the cytoplasm. O-succinylhomoserine lyase (L-cysteine) (reversible) (EC 4.4.1.1), encoded by G8BZR1_TETPH or G8BZT5_TETPH.
- L-cysteine + O-succinyl-L-homoserine → H+ + L-cystathionine + succinate in the cytoplasm. O-succinylhomoserine lyase (L-cysteine) (EC 4.4.1.1), encoded by G8BZR1_TETPH or G8BZT5_TETPH.

Genes: G8BTG4_TETPH, G8BZT5_TETPH, G8BZR1_TETPH, G8BNZ1_TETPH, G8BY78_TETPH, G8BNS0_TETPH, G8BX68_TETPH, G8BWZ8_TETPH, G8BWI9_TETPH, G8BMT7_TETPH